Organism: Pantherophis guttatus. Proteins placed by automatic annotation (unreviewed entries).

Sub-pathway: L-glutamate 5-semialdehyde from L-glutamate
Step 2 of 2: glutamate-5-semialdehyde dehydrogenase (EC 1.2.1.41); glutamate 5-kinase (EC 2.7.2.11). Genes: ALDH18A1 (A0A6P9DT95)
  L-glutamate 5-semialdehyde + phosphate + NADP(+) = L-glutamyl 5-phosphate + NADPH + H(+) [RHEA:19541]
  L-glutamate + ATP = L-glutamyl 5-phosphate + ADP [RHEA:14877]

Sub-pathway: L-glutamate 5-semialdehyde from L-ornithine
Step 1 of 1: ornithine aminotransferase (EC 2.6.1.13). Genes: OAT (A0A6P9DM34)
  a 2-oxocarboxylate + L-ornithine = L-glutamate 5-semialdehyde + an L-alpha-amino acid [RHEA:13877]
  L-ornithine + 2-oxoglutarate = L-glutamate 5-semialdehyde + L-glutamate [RHEA:25160]

Sub-pathway: L-proline from L-glutamate 5-semialdehyde
Step 1 of 1: pyrroline-5-carboxylate reductase (EC 1.5.1.2). Genes: PYCR3 (A0A6P9BWX9)
  L-proline + NAD(+) = (S)-1-pyrroline-5-carboxylate + NADH + 2 H(+) [RHEA:14105]
  L-proline + NADP(+) = (S)-1-pyrroline-5-carboxylate + NADPH + 2 H(+) [RHEA:14109]
Step 1 of 1: pyrroline-5-carboxylate reductase (EC 1.5.1.2). Genes: PYCR1 (A0A6P9BC12), PYCR3 (A0A6P9BW22)
  L-proline + NADP(+) = (S)-1-pyrroline-5-carboxylate + NADPH + 2 H(+) [RHEA:14109]
  L-proline + NAD(+) = (S)-1-pyrroline-5-carboxylate + NADH + 2 H(+) [RHEA:14105]

Pathway: L-proline biosynthesis (amino-acid biosynthesis) in Pantherophis guttatus.
